Isopentenyl diphosphate biosynthesis via DXP pathway in Liquorilactobacillus uvarum DSM 19971

Class: Isoprenoid biosynthesis. Proteins placed by automatic annotation (unreviewed entries).

Sub-pathway: isopentenyl diphosphate from 1-deoxy-D-xylulose 5-phosphate
Step 3 of 6: 4-(cytidine 5'-diphospho)-2-C-methyl-D-erythritol kinase (EC 2.7.1.148). Genes: ispE (FD20_GL002525, A0A0R1PYV7)
  4-CDP-2-C-methyl-D-erythritol + ATP = 4-CDP-2-C-methyl-D-erythritol 2-phosphate + ADP + H(+) [RHEA:18437]
